# Fructose and mannose metabolism - Agrobacterium arsenijevicii
KEGG pathway aars00051
Organism: Agrobacterium arsenijevicii (Prokaryotes > Bacteria > Alphaproteobacteria > Agrobacterium)
Derived from the reference map by orthology, which does not show that the pathway is active here.
Only part of this genome's gene assignments is listed here.
Class: Metabolism > Carbohydrate metabolism

Reactions
- GDP-mannose => GDP-4-dehydro-6-deoxy-D-mannose. GDP-mannose <=> GDP-4-dehydro-6-deoxy-D-mannose + H2O (R00888, EC 4.2.1.47). Catalysed by GDPmannose 4,6-dehydratase: gmd (AB1J11_022425).
- D-Glyceraldehyde 3-phosphate <=> Glycerone phosphate (R01015, EC 5.3.1.1). Catalysed by triosephosphate isomerase (TIM): tpiA (AB1J11_006600).
- L-Rhamnose <=> L-Rhamnulose (R02437, EC 5.3.1.14). Catalysed by L-rhamnose isomerase / sugar isomerase: rhaI (AB1J11_016100).
